Carbohydrate-active enzymes of one genome, by CAZy family (locus or protein name [GenBank protein]).
Glycoside Hydrolases (GH) in 22 proteins; GlycosylTransferases (GT) in 25 proteins; Carbohydrate Esterases (CE) in 2 proteins; Carbohydrate-Binding Modules (CBM) in 6 proteins

GH1
  PYH58_00850 (AscB) [XCC88403.1]
  PYH58_06485 (LacG) [XCC89408.1]
  PYH58_02025 [XCC88609.1]
GH2
  PYH58_02230 (UidA) [XCC88645.1]
GH4
  PYH58_13275 [XCC87991.1]
GH13
  PYH58_14445 (TreC) [XCC88188.1]
  PYH58_03695 [XCC89563.1]
GH20
  PYH58_01160 [XCC88456.1]
GH31
  PYH58_05300 [XCC89186.1]
GH32
  PYH58_04445 [XCC89052.1]
GH35
  PYH58_01810 [XCC88570.1]
GH73
  PYH58_10385 [XCC87450.1]
  PYH58_03055 [XCC88792.1]
  PYH58_09045 [XCC87205.1]
GH101
  PYH58_09640 (fragment) [XCC87310.1]
  PYH58_09635 (fragment) [XCC87309.1]
GH170
  PYH58_02885 [XCC88762.1]
  PYH58_02265 [XCC88650.1]
GHnc
  PYH58_11055 [XCC87575.1]
  PYH58_01910 [XCC88589.1]
  PYH58_08015 [XCC87013.1]
  PYH58_11830 [XCC87719.1]
GT2
  PYH58_00285 [XCC88298.1]
  PYH58_10325 [XCC87439.1]
  PYH58_13160 (fragment) [XCC87968.1]
  PYH58_00870 [XCC88407.1]
  PYH58_05555 [XCC89235.1]
  PYH58_01175 (PgaC) [XCC88459.1]
  PYH58_10285 [XCC87431.1]
  PYH58_13155 (fragment) [XCC87967.1]
  PYH58_10255 [XCC87425.1]
GT4
  PYH58_10275 [XCC87429.1]
  PYH58_13150 (fragment) [XCC87966.1]
  PYH58_13145 (fragment) [XCC87965.1]
  PYH58_10240 [XCC87422.1]
  PYH58_00930 (GtfA) [XCC88416.1]
  PYH58_06865 (BshA) [XCC89476.1]
  PYH58_10230 [XCC87420.1]
GT8
  PYH58_00935 (GtfB) [XCC88417.1]
GT26
  PYH58_10365 [XCC87447.1]
GT28
  PYH58_10840 [XCC87533.1]
  PYH58_06655 [XCC89439.1]
GT51
  PYH58_06820 [XCC89468.1]
  PYH58_05025 (SgtB) [XCC89161.1]
  PYH58_08765 [XCC87154.1]
GT119
  PYH58_09870 [XCC87354.1]
  PYH58_04180 [XCC89006.1]
CE4
  PYH58_01180 (IcaB) [XCC88460.1]
CE9
  PYH58_05355 (NagA) [XCC89196.1]
CBM50
  PYH58_07010 [XCC89504.1]
  PYH58_11360 [XCC87629.1]
CBM50+CBM50
  PYH58_12280 [XCC87807.1]
  PYH58_02795 [XCC88745.1]
  PYH58_04135 [XCC88997.1]
CBM50+CBM50+CBM50
  PYH58_03740 [XCC88920.1]

Name of this entry: Mammaliicoccus sciuri 7061.